Organism: Zymoseptoria tritici ST99CH_3D7. Proteins placed by automatic annotation (unreviewed entries).

Other members. Genes: ZT3D7_G790 (A0A1X7RE17), ZT3D7_G796 (A0A1X7REJ9), ZT3D7_G970 (A0A1X7REK1), ZT3D7_G3180 (A0A1X7RLD6), ZT3D7_G3772 (A0A1X7RMH8), ZT3D7_G3396 (A0A1X7RMN1), ZT3D7_G4986 (A0A1X7RR01), ZT3D7_G5081 (A0A1X7RRS4), ZT3D7_G5831 (A0A1X7RTF1), ZT3D7_G5912 (A0A1X7RTP8), ZT3D7_G6397 (A0A1X7RUW0), ZT3D7_G8239 (A0A1X7S071), ZT3D7_G8484 (A0A1X7S1M5), ZT3D7_G10853 (A0A1X7S7N7), ZT3D7_G11282 (A0A1X7SA68)

Pathway: glycosylphosphatidylinositol-anchor biosynthesis (glycolipid biosynthesis) in Zymoseptoria tritici ST99CH_3D7.
